Glycolysis / Gluconeogenesis in Pacificimonas flava JLT2012
Subsystem of EMBL GEMs Pacificimonas flava JLT2012, a genome-scale metabolic model of Pacificimonas flava JLT2012. It holds 21 reactions and 22 genes.
The model file names no subsystems; reactions are grouped by the subsystem or pathway that their identifiers have in BiGG, VMH, KEGG or MetaCyc, so a group may be only a fragment of its pathway.

- Ethanol + NADP+ ⇌ Acetaldehyde + H+ + NADPH in the cytosol. Alcohol dehydrogenase (ethanol, NADP) (EC 1.1.1.1, 1.1.1.184, 1.1.1.2), encoded by WP_088710913.1.
- D-Glycerate 2-phosphate ⇌ H2O + Phosphoenolpyruvate in the cytosol. Enolase (EC 4.2.1.11), encoded by WP_088713188.1.
- ADP + H+ + Phosphoenolpyruvate → ATP + Pyruvate in the cytosol. Pyruvate kinase (EC 2.7.1.40), encoded by WP_088711173.1 or WP_088711612.1.
- CoA + Pyruvate + 2 Oxidized ferredoxin → Acetyl-CoA + CO2 + H+ + 2 Reduced ferredoxin in the cytosol. Pyruvate-ferredoxin oxidoreductase (EC 1.2.7.1, 1.2.7.11), no gene assigned.
- ATP + H2O + Pyruvate → AMP + 2 H+ + Phosphoenolpyruvate + Phosphate in the cytosol. Phosphoenolpyruvate synthase (EC 2.7.9.2), encoded by WP_088712495.1.
- Beta D glucose 6 phosphate ⇌ D-Fructose 6-phosphate in the cytosol. Glucose 6 phosphate isomerase (EC 5.3.1.9), encoded by WP_088713480.1.
- ATP + D-Fructose 6-phosphate → ADP + D-Fructose 1,6-bisphosphate + H+ in the cytosol. Phosphofructokinase (EC 2.7.1.11), encoded by WP_088712553.1 or (WP_088712492.1 and WP_088712553.1).
- D-Fructose 1,6-bisphosphate ⇌ Dihydroxyacetone phosphate + Glyceraldehyde 3-phosphate in the cytosol. Fructose-bisphosphate aldolase (EC 4.1.2.13), encoded by WP_088713456.1.
- Dihydroxyacetone phosphate ⇌ Glyceraldehyde 3-phosphate in the cytosol. Triose-phosphate isomerase (EC 5.3.1.1), encoded by WP_088712687.1 or WP_088712807.1.
- Glyceraldehyde 3-phosphate + NAD+ + Phosphate ⇌ 3-Phospho-D-glyceroyl phosphate + H+ + NADH in the cytosol. Glyceraldehyde-3-phosphate dehydrogenase (EC 1.2.1.59), encoded by WP_088712486.1 or WP_088712686.1.
- 3-Phospho-D-glyceroyl phosphate + H+ + NADPH → Glyceraldehyde 3-phosphate + NADP+ + Phosphate in the cytosol. Glyceraldehyde-3-phosphate dehydrogenase (NAD(P)+) (phosphorylating) (EC 1.2.1.59), encoded by WP_088712686.1.
- 3-Phospho-D-glycerate + ATP ⇌ 3-Phospho-D-glyceroyl phosphate + ADP in the cytosol. Phosphoglycerate kinase (EC 2.7.2.3), encoded by WP_047822117.1 or WP_088712687.1.
- D-Fructose 1,6-bisphosphate + H2O → D-Fructose 6-phosphate + Phosphate in the cytosol. Fructose-bisphosphatase (EC 3.1.3.11), encoded by WP_088711133.1 or WP_088712014.1.
- D-Glucose 6-phosphate ⇌ D-Fructose 6-phosphate in the cytosol. Glucose-6-phosphate isomerase (EC 5.3.1.9), encoded by WP_088713480.1.
- NAD+ + Dihydrolipolprotein → H+ + NADH + Lipoylprotein in the cytosol. Glycine-cleavage complex (EC 1.8.1.4), encoded by WP_088711664.1.
- ATP + D-Glucose → ADP + D-Glucose 6-phosphate + H+ in the cytosol. Hexokinase (D-glucose:ATP) (EC 2.7.1.2), encoded by WP_088712623.1.
- GTP + Oxaloacetate → CO2 + GDP + Phosphoenolpyruvate in the cytosol. PEPCK re (EC 4.1.1.32), encoded by WP_088711979.1.
- D-Glycerate 2-phosphate ⇌ 3-Phospho-D-glycerate in the cytosol. Phosphoglycerate mutase (EC 5.4.2.12), encoded by WP_082395456.1 or WP_088710821.1.
- Glycogen + Phosphate → D-Glucose 1-phosphate in the cytosol. Glycogen phosphorylase, no gene assigned.
- ATP + D-Glucose 1-phosphate + H+ → ADPglucose + Diphosphate in the cytosol. Glucose-1-phosphate adenylyltransferase (EC 2.7.7.27), encoded by WP_088711060.1.
- ADPglucose → ADP + Glycogen + H+ in the cytosol. Glycogen synthase (ADPGlc) (EC 2.4.1.21), no gene assigned.

Genes: WP_088710913.1, WP_088713188.1, WP_088713456.1, WP_088711133.1, WP_088712014.1, WP_088713480.1, WP_088712486.1, WP_088712686.1, WP_088711664.1, WP_088711060.1, WP_088712623.1, WP_088711979.1, WP_088712553.1, WP_088712492.1, WP_047822117.1, WP_088712687.1, WP_082395456.1, WP_088710821.1, WP_088712495.1, WP_088711173.1, WP_088711612.1, WP_088712807.1